Heme O biosynthesis in Cognatiyoonia koreensis

Class: Porphyrin-containing compound metabolism. Proteins placed by automatic annotation (unreviewed entries).

Sub-pathway: heme O from protoheme
Step 1 of 1: heme o synthase (EC 2.5.1.141). Genes: ctaB (SAMN04488515_0136, A0A1I0MPD3)
  heme b + (2E,6E)-farnesyl diphosphate + H2O = Fe(II)-heme o + diphosphate [RHEA:28070]
